# RNA degradation - Flavivirga eckloniae
KEGG pathway fek03018
Organism: Flavivirga eckloniae (Prokaryotes > Bacteria > Bacteroidota > Flavivirga)
Projected from a reference pathway through KEGG orthologs, so not all of it need apply to this organism.
Class: Genetic Information Processing > Folding, sorting and degradation

Genes
C1H87_17325: phosphopyruvate hydratase [K01689; EC 4.2.1.11]
C1H87_06950: polyribonucleotide nucleotidyltransferase [K00962; EC 2.7.7.8]
C1H87_02810: DEAD/DEAH box helicase [K11927; EC 5.6.2.7]
C1H87_05690: RNA helicase [K11927; EC 5.6.2.7]
C1H87_12130: ribonuclease R [K12573; EC 3.1.13.1]
C1H87_19955: ATP-dependent RNA helicase [K05592; EC 5.6.2.7]
C1H87_04425: RecQ family ATP-dependent DNA helicase [K03654; EC 5.6.2.4]
C1H87_05245: ATP-dependent DNA helicase RecQ [K03654; EC 5.6.2.4]
C1H87_20080: transcription termination factor Rho [K03628]
rny (C1H87_21510): ribonuclease Y [K18682; EC 3.1.-.-]
pfkA (C1H87_22710): 6-phosphofructokinase [K00850; EC 2.7.1.11]
C1H87_01750: molecular chaperone DnaK [K04043]
groL (C1H87_08565): chaperonin GroEL [K04077; EC 5.6.1.7]
ppk1 (C1H87_00125): polyphosphate kinase 1 [K00937; EC 2.7.4.1]
ppk2 (C1H87_07840): polyphosphate kinase 2 [K22468; EC 2.7.4.34]
C1H87_21000: tRNA nucleotidyltransferase [K00970; EC 2.7.7.19]
